A KEGG organism pathway
Organism: Geotalea daltonii (Prokaryotes > Bacteria > Thermodesulfobacteriota > Geotalea)
Genes are placed on KEGG's reference pathway by orthology. The organism may not use every step.

Reaction sequence 1
1. L-Glutamate => N-Acetyl-L-glutamate. Acetyl-CoA + L-Glutamate <=> CoA + N-Acetyl-L-glutamate (R00259, EC 2.3.1.1). Catalysed by amino-acid N-acetyltransferase: Geob_3459; glutamate N-acetyltransferase / amino-acid N-acetyltransferase: argJ (Geob_3086).
2. N-Acetyl-L-glutamate => N-Acetyl-L-glutamate 5-phosphate. ATP + N-Acetyl-L-glutamate <=> ADP + N-Acetyl-L-glutamate 5-phosphate (R02649, EC 2.7.2.8). Catalysed by acetylglutamate kinase: argB (Geob_1121).
3. N-Acetyl-L-glutamate 5-phosphate => N-Acetyl-L-glutamate 5-semialdehyde. N-Acetyl-L-glutamate 5-semialdehyde + Orthophosphate + NADP+ <=> N-Acetyl-L-glutamate 5-phosphate + NADPH + H+ (R03443, EC 1.2.1.38). Catalysed by N-acetyl-gamma-glutamyl-phosphate reductase: argC (Geob_3642).
4. N-Acetyl-L-glutamate 5-semialdehyde => N-Acetylornithine. N-Acetylornithine + 2-Oxoglutarate <=> N-Acetyl-L-glutamate 5-semialdehyde + L-Glutamate (R02283, EC 2.6.1.11). Catalysed by acetylornithine/N-succinyldiaminopimelate aminotransferase: argD (Geob_1122).
5. N-Acetylornithine => L-Ornithine. N-Acetylornithine + H2O <=> Acetate + L-Ornithine (R00669, EC 3.5.1.16). Catalysed by acetylornithine deacetylase: argE (Geob_3773). Alternatively: N-Acetylornithine + L-Glutamate <=> L-Ornithine + N-Acetyl-L-glutamate (R02282, EC 2.3.1.35). Catalysed by glutamate N-acetyltransferase / amino-acid N-acetyltransferase: argJ.

Reaction sequence 2
1. Carbamoyl phosphate + L-Ornithine => L-Citrulline. Carbamoyl phosphate + L-Ornithine <=> Orthophosphate + L-Citrulline (R01398, EC 2.1.3.3). Catalysed by ornithine carbamoyltransferase: argF (Geob_1123).
2. L-Citrulline + L-Aspartate => N-(L-Arginino)succinate. ATP + L-Citrulline + L-Aspartate <=> AMP + Diphosphate + N-(L-Arginino)succinate (R01954, EC 6.3.4.5). Catalysed by argininosuccinate synthase: argG (Geob_1124).
3. N-(L-Arginino)succinate => L-Arginine + Fumarate. N-(L-Arginino)succinate <=> Fumarate + L-Arginine (R01086, EC 4.3.2.1). Catalysed by argininosuccinate lyase: argH (Geob_1127).

Reaction sequence 3 (genes listed for only part of it)
1. Ammonia => L-Glutamine. ATP + L-Glutamate + Ammonia <=> ADP + Orthophosphate + L-Glutamine (R00253, EC 6.3.1.2). Catalysed by glutamine synthetase: glnA (Geob_2993).
2. L-Glutamine => Carbamoyl phosphate. 2 ATP + L-Glutamine + HCO3- + H2O <=> 2 ADP + Orthophosphate + L-Glutamate + Carbamoyl phosphate (R00575, EC 6.3.5.5). Catalysed by carbamoyl-phosphate synthase large subunit: carB (Geob_3271); carbamoyl-phosphate synthase small subunit: carA (Geob_3266).
3. Carbamoyl phosphate => L-Citrulline. Reaction R01398 (argF), as in step 1 of reaction sequence 2.
4. L-Citrulline => N-(L-Arginino)succinate. Reaction R01954 (argG), as in step 2 of reaction sequence 2.
5. N-(L-Arginino)succinate => L-Arginine. Reaction R01086 (argH), as in step 3 of reaction sequence 2.
6. L-Arginine => CO2 + Ammonia. Reaction R13308. No gene is listed for this step.

Further reactions
- N-Acetyl-L-citrulline => L-Citrulline. N-Acetyl-L-citrulline + H2O <=> Acetate + L-Citrulline (R09107, EC 3.5.1.16). Catalysed by acetylornithine deacetylase: argE.
- L-Arginine => L-Ornithine + Urea. L-Arginine + H2O <=> L-Ornithine + Urea (R00551, EC 3.5.3.1). Catalysed by arginase: Geob_1013.
- L-Glutamate <=> Ammonia. L-Glutamate + NAD+ + H2O <=> 2-Oxoglutarate + Ammonia + NADH + H+ (R00243, EC 1.4.1.2). Catalysed by glutamate dehydrogenase: Geob_1764.
- L-Glutamate <=> Ammonia. L-Glutamate + NADP+ + H2O <=> 2-Oxoglutarate + Ammonia + NADPH + H+ (R00248, EC 1.4.1.4). Catalysed by glutamate dehydrogenase (NADP+): gdhA (Geob_2399).
- L-Glutamine => Ammonia. L-Glutamine + H2O <=> L-Glutamate + Ammonia (R00256, EC 3.5.1.2, 6.3.5.5). Catalysed by carbamoyl-phosphate synthase large subunit: carB; carbamoyl-phosphate synthase small subunit: carA; phosphoribosylformylglycinamidine synthase subunit PurQ / glutaminase: purQ (Geob_2891).
- 2-Oxoglutarate => L-Glutamate. L-Alanine + 2-Oxoglutarate <=> Pyruvate + L-Glutamate (R00258, EC 2.6.1.2). Catalysed by alanine-synthesizing transaminase: Geob_0931.
- 2-Oxoglutarate => L-Glutamate. L-Aspartate + 2-Oxoglutarate <=> Oxaloacetate + L-Glutamate (R00355, EC 2.6.1.1). Catalysed by aspartate aminotransferase: Geob_1822.

Name of this pathway: Arginine biosynthesis - Geotalea daltonii
KEGG pathway geo00220
Class: Metabolism > Amino acid metabolism

Modules complete in this genome
- Ornithine biosynthesis, glutamate => ornithine (M00028)
- Arginine biosynthesis, ornithine => arginine (M00844)
